Homologous recombination - Sinorhizobium garamanticum
KEGG pathway egi03440
Organism: Sinorhizobium garamanticum (Prokaryotes > Bacteria > Alphaproteobacteria > Sinorhizobium)
Derived from the reference map by orthology, which does not show that the pathway is active here.
Class: Genetic Information Processing > Replication and repair

## Genes
recJ (PZN02_003557): single-stranded-DNA-specific exonuclease RecJ [K07462; EC 3.1.-.-]
PZN02_003387: single-stranded DNA-binding protein [K03111]
recF (PZN02_001082): DNA replication/repair protein RecF [K03629]
recO (PZN02_000038): DNA repair protein RecO [K03584]
recR (PZN02_001016): recombination mediator RecR [K06187]
recA (PZN02_003307): recombinase RecA [K03553]
polA (PZN02_001072): DNA polymerase I [K02335; EC 2.7.7.7]
ruvA (PZN02_001814): Holliday junction branch migration protein RuvA [K03550]
ruvB (PZN02_001815): Holliday junction branch migration DNA helicase RuvB [K03551; EC 5.6.2.4]
ruvC (PZN02_001813): crossover junction endodeoxyribonuclease RuvC [K01159; EC 3.1.21.10]
recG (PZN02_003478): ATP-dependent DNA helicase RecG [K03655; EC 5.6.2.4]
dnaE (PZN02_003833): DNA polymerase III subunit alpha [K02337; EC 2.7.7.7]
dnaN (PZN02_000890): DNA polymerase III subunit beta [K02338; EC 2.7.7.7]
PZN02_001019: DNA polymerase III subunit gamma/tau [K02343; EC 2.7.7.7]
holA (PZN02_001258): DNA polymerase III subunit delta [K02340; EC 2.7.7.7]
PZN02_003426: DNA polymerase III subunit delta' [K02341; EC 2.7.7.7]
dnaQ (PZN02_001245): DNA polymerase III subunit epsilon [K02342; EC 2.7.7.7]
PZN02_004751: 3'-5' exonuclease [K02342; EC 2.7.7.7]
PZN02_003971: DNA polymerase III subunit chi [K02339; EC 2.7.7.7]
PZN02_001491: primosomal protein N' [K04066; EC 5.6.2.4]
